Organism: Marchantia polymorpha
Source: MapMan bin assignment (PLAZA 5.0)

Genes assigned to this bin (1):
- Mapoly0002s0095

MapMan bin: Multi-process regulation > ppGpp (hyperphosphorylated guanylate) signalling > ppGpp synthetase (CRSH)
Identifier: 27.13.1
Parent bin: Multi-process regulation > ppGpp (hyperphosphorylated guanylate) signalling
